L-histidine degradation into L-glutamate in Candidatus Chryseopegocella kryptomonas

Class: Amino-acid degradation. Proteins placed by automatic annotation (unreviewed entries).

Sub-pathway: N-formimidoyl-L-glutamate from L-histidine
Step 2 of 3: urocanate hydratase (EC 4.2.1.49). Genes: hutU (JGI23_01264, A0A0P1NTW6)
  4-imidazolone-5-propanoate = trans-urocanate + H2O [RHEA:13101]
Step 3 of 3: imidazolonepropionase (EC 3.5.2.7). Genes: hutI (JGI23_01887, A0A0P1P167)
  4-imidazolone-5-propanoate + H2O = N-formimidoyl-L-glutamate [RHEA:23660]
